Organism: Rhodococcus jostii RHA1, genome GCF_000014565.1 (Actinomycetota); 9 of 10 orthologous groups of one pathway present.

- PyrB, Asparta (COG0540; Hte carbamoyltransferase, catalytic subunit): RHA1_RS34880 (WP_009480420.1, 314 aa)
- AllB, Dihydroorotase (COG0044; EC 3.5.2.3): RHA1_RS34885 (WP_011598860.1, 447 aa)
- PyrD, Dihydroorotate dehydrogenase (COG0167; EC 1.3.5.2): RHA1_RS04255 (WP_009473564.1, 356 aa)
- PyrE, Orotate phosphoribosyltransferase (COG0461; EC 2.4.2.10): RHA1_RS26910 (WP_011597696.1, 176 aa)
- PyrF, Orotidine-5'-phosphate decarboxylase (COG0284; EC 4.1.1.23): RHA1_RS34905 (WP_011598863.1, 279 aa)
- Adk, Adenylate kinase (COG0563; EC 2.7.4.3): RHA1_RS30075 (WP_009479373.1, 181 aa), RHA1_RS34565 (WP_009480346.1, 189 aa)
- PyrH, Uridylate kinase (COG0528; EC 2.7.4.22): RHA1_RS32155 (WP_009479740.1, 242 aa)
- Ndk, Nucleoside diphosphate kinase (COG0105; EC 2.7.4.6): RHA1_RS06370 (WP_005248085.1, 139 aa)
- PyrG, CTP synthase (UTP-ammonia lyase) (COG0504; EC 6.3.4.2): RHA1_RS04460 (WP_011594131.1, 591 aa)
Not found in this genome: PyrC (COG0418)

Pathway or system: Pyrimidine biosynthesis.
